Peptidoglycan biosynthesis I

Organism: Ananas comosus
Source: Plant Reactome R-ACO-1119436

Inferred computationally, by protein orthology, from the curated rice pathway; names of forms and residue numbers follow that pathway's proteins.

Parent pathway: Carbohydrate metabolism

Steps, following the curated links (steps without a link are placed after those that make their inputs):

Step 1: UDP-N-acetylmuramoylalanine--D-glutamate ligase
UDP-N-acetylmuramoyl-L-alanine + D-Glu + ATP => UDP-N-acetylmuramoyl-L-alanyl-D-glutamate + Pi + ADP
Takes place in: cytosol
Catalyst: LOC109714160, UDP-N-acetylmuramoylalanine-D-glutamate ligase activity (EC 6.3.2.9)
Where:
  D-Glu = D-glutamic acid
  UDP-N-acetylmuramoyl-L-alanyl-D-glutamate = UDP-N-acetylmuramoyl-L-alanyl-D-glutamic acid
Next: step 2

Step 2: UDP-N-acetylmuramoylalanyl-D-glutamate--2,6-diaminopimelate ligase
UDP-N-acetylmuramoyl-L-alanyl-D-glutamate + meso-diaminopimelate + ATP => UDP-N-acetylmuramoyl-L-alanyl-D-glutamyl-meso-2,6-diaminoheptanedioate + Pi + ADP
Takes place in: cytosol
Catalyst: LOC109714160, UDP-N-acetylmuramoylalanine-D-glutamate ligase activity (EC 6.3.2.9)
Where:
  meso-diaminopimelate = meso-2,6-diaminopimelic acid
  UDP-N-acetylmuramoyl-L-alanyl-D-glutamyl-meso-2,6-diaminoheptanedioate = UDP-N-acetylmuramoyl-L-alanyl-D-gamma-glutamyl-meso-2,6-diaminoheptanedioic acid
Next: step 4

Step 3: D-alanine--D-alanine ligase
2 D-Ala [cytosol] + ATP [cytosol] => D-alanyl-D-alanine [cytoplasm] + Pi [cytosol] + ADP [cytosol]
Catalyst: D-alanine--D-alanine ligase [cytosol], D-alanine-D-alanine ligase activity (EC 6.3.2.4)
Where:
  D-Ala = D-alanine
  D-alanine--D-alanine ligase = any of LOC109716447, LOC109724127
Next: step 4

Step 4: UDP-N-acetylmuramoylalanyl-D-glutamyl-2,6-diaminopimelate--D-alanyl- D-alanine ligase
UDP-N-acetylmuramoyl-L-alanyl-D-glutamyl-meso-2,6-diaminoheptanedioate [cytosol] + D-alanyl-D-alanine [cytoplasm] + ATP [cytosol] => a UDP-N-acetylmuramoyl-pentapeptide [cytosol] + Pi [cytosol] + ADP [cytosol]
Catalyst: LOC109714160 [cytosol], UDP-N-acetylmuramoylalanine-D-glutamate ligase activity (EC 6.3.2.9)

Step 5: UDP-N-acetylglucosamine 1-carboxyvinyltransferase
UDP-GlcNAc + PEP => UDP-GlcNAc-enolpyruvate + Pi
Takes place in: cytosol
Catalyst: Homologues of UDP-N-acetylglucosamine transferase subunit ALG13 (LOC_OS02G26814.1), UDP-N-acetylglucosamine 1-carboxyvinyltransferase activity (EC 2.5.1.7)
Where:
  UDP-GlcNAc = UDP-N-acetyl-alpha-D-glucosamine(2-)
  PEP = phosphonatoenolpyruvate
  UDP-GlcNAc-enolpyruvate = UDP-N-acetyl-3-O-(1-carboxyvinyl)-D-glucosamine
  Homologues of UDP-N-acetylglucosamine transferase subunit ALG13 (LOC_OS02G26814.1) = any of Aco017103.1.path1, LOC109703511

Participating genes (5): Aco017103.1.path1, LOC109703511, LOC109714160, LOC109716447, LOC109724127